A KEGG organism pathway
Organism: Jiella pelagia (Prokaryotes > Bacteria > Alphaproteobacteria > Jiella)
Derived from the reference map by orthology, which does not show that the pathway is active here.
Only part of this genome's gene assignments is listed here.

Reactions:
  5-Oxopentanoate <=> Glutarate. 5-Oxopentanoate + NAD+ + H2O <=> Glutarate + NADH + H+ (R02401, EC 1.2.1.20). Catalysed by succinate-semialdehyde dehydrogenase / glutarate-semialdehyde dehydrogenase: OH818_05730.
  Crotonoyl-CoA => (S)-3-Hydroxybutanoyl-CoA. (S)-3-Hydroxybutanoyl-CoA <=> Crotonoyl-CoA + H2O (R03026, EC 4.2.1.17). Catalysed by enoyl-CoA hydratase: OH818_16200; 3-hydroxyacyl-CoA dehydrogenase / enoyl-CoA hydratase / 3-hydroxybutyryl-CoA epimerase: OH818_16295, OH818_20560.
  (S)-3-Hydroxybutanoyl-CoA <=> Acetoacetyl-CoA. (S)-3-Hydroxybutanoyl-CoA + NAD+ <=> Acetoacetyl-CoA + NADH + H+ (R01975, EC 1.1.1.35). Catalysed by 3-hydroxyacyl-CoA dehydrogenase / enoyl-CoA hydratase / 3-hydroxybutyryl-CoA epimerase: OH818_16295, OH818_20560.
  Acetoacetyl-CoA => Acetyl-CoA. 2 Acetyl-CoA <=> CoA + Acetoacetyl-CoA (R00238, EC 2.3.1.9). Catalysed by acetyl-CoA C-acetyltransferase: OH818_16290, OH818_20570.
  Enzyme N6-(dihydrolipoyl)lysine => Enzyme N6-(lipoyl)lysine. Enzyme N6-(dihydrolipoyl)lysine + NAD+ <=> Enzyme N6-(lipoyl)lysine + NADH + H+ (R07618, EC 1.8.1.4). Catalysed by dihydrolipoyl dehydrogenase: lpdA (OH818_04330).
  D-Lysine <=> 6-Amino-2-oxohexanoate. D-Lysine + 2-Oxo acid <=> 6-Amino-2-oxohexanoate + D-Amino acid (R02851, EC 2.6.1.21). Catalysed by D-alanine transaminase: OH818_09135.
  4-Trimethylammoniobutanal => 4-Trimethylammoniobutanoate. 4-Trimethylammoniobutanal + NAD+ + H2O <=> 4-Trimethylammoniobutanoate + NADH + H+ (R03283, EC 1.2.1.3). Catalysed by aldehyde dehydrogenase (NAD+): OH818_06070, OH818_14595, OH818_24870.

Name of this pathway: Lysine degradation - Jiella pelagia
KEGG pathway jie00310
Class: Metabolism > Amino acid metabolism
